Organism: Cnemophilus loriae. Proteins placed by automatic annotation (unreviewed entries).

Sub-pathway: AMP from IMP
Step 2 of 2: adenylosuccinate lyase (EC 4.3.2.2). Genes: Adsl (CNELOR_R06735, A0A7K8B0S2)
  (2S)-2-[5-amino-1-(5-phospho-beta-D-ribosyl)imidazole-4-carboxamido]succinate = 5-amino-1-(5-phospho-beta-D-ribosyl)imidazole-4-carboxamide + fumarate [RHEA:23920]
  N(6)-(1,2-dicarboxyethyl)-AMP = fumarate + AMP [RHEA:16853]

Pathway: AMP biosynthesis via de novo pathway (purine metabolism) in Cnemophilus loriae.
